EMBL GEMs Mesorhizobium ciceri biovar biserrulae WSM1271: Exchange and demand reactions
Organism: Mesorhizobium ciceri biovar biserrulae WSM1271
187 reactions.

Boundary reactions, extracellular space, both ways: D-Glucose; H2O; 2',3'-Cyclic AMP; 2',3'-Cyclic CMP; 2',3'-Cyclic GMP; 2',3'-Cyclic UMP; H+; 2-Phosphoglycolate; L-Leucine; 3'-AMP; 3'-cmp; 3'-GMP; 3 Hydroxyphenylacetic acid; 3-Methylbutanoic acid; 3-Oxoadipate; 3'-UMP; 4-Hydroxybenzaldehyde; 4-Hydroxybenzoate; L-Alanine; Chloride; Dextrin; L-Arabinose; 4-Aminobutanoate; Acetaldehyde; Acetate; Choline; N-Acetylneuraminate; Phosphate; Ammonium; Agmatine; 2-Oxoglutarate; L-Malate; D-Alanine; L-Glutamine; Glycine; L-Serine; L-Threonine; L-Arginine; Allantoin; Cys-Gly; Maltose; N-Acetyl-D-glucosamine(anhydrous)N-Acetylmuramic acid; D Arabinose; Fe3+; L-Lysine; Ornithine; L-Aspartate; Arsenite; Arsenate; Potassium; L-Proline; Methanol; R R 2 3 Butanediol; Butanesulfonate; Butanesulfonate; Butyrate (n-C4:0); Benzyl alcohol; Benzoate; Calcium; Choline sulfate; Citrate; Magnesium; Mn2+; Co2+; Zinc; Succinate; Formate; Oxalate; CO2; Core oligosaccharide lipid A; Cu2+; Cu+; O2; L-Glutamate; Cytidine; Diacetyl; Decanoate (n-C10:0); Dimethyl sulfide; Dimethyl sulfoxide; Deoxyribose; 1-deoxy-D-xylulose; D-Galacturonate; Ethanolamine; Ethanesulfonate; Ethanesulfonate; Ethanol; H2; Fe2+; Enterochelin; Folate; D-Fructose; Fumarate; Sn-Glycero-3-phosphocholine; Sn-Glycero-3-phospho-1-inositol; Glycerophosphoserine; D-Galactose; Beta D-Galactose; L-Galactonate; D-Galactonate; D-Galactarate; Galactitol; D-Gluconate; D-Glucuronate; Glycerol 3-phosphate; Glycine betaine; Glycerol 2-phosphate; Glycerol; 4-Amino-4-deoxy-L-arabinose modified core oligosaccharide lipid A (G. metallireducens, variant 1); Guanosine; Guanine; Hydrogen sulfide; Hexanesulfonate; L-Histidine; L-Homoserine; 4-Hydroxyphenylacetate; Hypoxanthine; Taurine; Isobutyrate; Indole 3 acetaldehyde; L-Isoleucine; Myo-Inositol; Isethionic acid; Isethionate; KDO(2)-lipid IV(A); Lactose; KDO(2)-lipid (A); L-Lactate; Laminaribiose; Laminarin (n=30 repeat units, beta -1,3 glc); D-Malate; Maltoheptaose; Two linked disacharide pentapeptide murein units (uncrosslinked, middle of chain); Two disacharide linked murein units, pentapeptide crosslinked tetrapeptide (A2pm->D-ala) (middle of chain); Three disacharide linked murein units (pentapeptide crosslinked tetrapeptide (A2pm->D-ala) tetrapeptide corsslinked tetrapeptide (A2pm->D-ala)) (middle of chain); Two disacharide linked murein units, tetrapeptide corsslinked tetrapeptide (A2pm->D-ala) (middle of chain); Three disacharide linked murein units (tetrapeptide crosslinked tetrapeptide (A2pm->D-ala) & tetrapeptide corsslinked tetrapeptide (A2pm->D-ala)) (middle of chain); Two linked disacharide pentapeptide and tetrapeptide murein units (uncrosslinked, middle of chain); Two linked disacharide tetrapeptide murein units (uncrosslinked, middle of chain); Two linked disacharide tetrapeptide and tripeptide murein units (uncrosslinked, middle of chain); Two linked disacharide pentapeptide and tripeptide murein units (uncrosslinked, middle of chain); Melibiose; L-Methionine; Molybdate; Methanesulfonate; Nitrite; Nitrate; Nitric oxide; Uridine; (O16 antigen)x4 core oligosaccharide lipid A; Oxaloacetate.

Boundary reactions, extracellular space, both ways: Octanoate (n-C8:0); Orotate; Phthiocerol dimycocerosate A (Mtb); Propionate (n-C3:0); L-Prolinylglycine; Putrescine; Pyridoxine; Pyruvate; Sulfate; L-Valine; Ribitol; Spermidine; Urea; D-Ribose; Salmochelin-S4; D-Sorbitol; Shikimate; Sulfite; Sulfur; Sucrose; Sulfoacetate; Sulfoacetate; L-tartrate; Thiamin; Toluene; Trehalose; Thiosulfate; Undecaprenyl phosphate; Uracil; Vanillate; D-Xylose; L-Xylulose.

Boundary reactions, cytosol, leaves the system: 5'-deoxyribose; Bis-molybdopterin guanine dinucleotide; Heme O; Lipoate (protein bound); Siroheme.